Terpenoid backbone biosynthesis - Actinobacillus porcitonsillarum
KEGG pathway apor00900
Organism: Actinobacillus porcitonsillarum (Prokaryotes > Bacteria > other Gammaproteobacteria > Actinobacillus)
Projected from a reference pathway through KEGG orthologs, so not all of it need apply to this organism.
Class: Metabolism > Metabolism of terpenoids and polyketides

Terpenoids, also known as isoprenoids, are a large class of natural products consisting of isoprene (C5) units. There are two biosynthetic pathways, the mevalonate pathway and the non-mevalonate pathway or the MEP/DOXP pathway, for the terpenoid building blocks: isopentenyl diphosphate (IPP) and dimethylallyl diphosphate (DMAPP). The action of prenyltransferases then generates higher-order building blocks: geranyl diphosphate (GPP), farsenyl diphosphate (FPP), and geranylgeranyl diphosphate (GGPP), which are the precursors of monoterpenoids (C10), sesquiterpenoids (C15), and diterpenoids (C20), respectively. Condensation of these building blocks gives rise to the precursors of sterols (C30) and carotenoids (C40). The MEP/DOXP pathway is absent in higher animals and fungi, but in green plants the MEP/DOXP and mevalonate pathways co-exist in separate cellular compartments. The MEP/DOXP pathway, operating in the plastids, is responsible for the formation of essential oil monoterpenes and linalyl acetate, some sesquiterpenes, diterpenes, and carotenoids and phytol. The mevalonate pathway, operating in the cytosol, gives rise to triterpenes, sterols, and most sesquiterpenes.

C5 isoprenoid biosynthesis, non-mevalonate pathway (module M00096, partly present)
1) D-Glyceraldehyde 3-phosphate + Pyruvate <=> 1-Deoxy-D-xylulose 5-phosphate. Pyruvate + D-Glyceraldehyde 3-phosphate <=> 1-Deoxy-D-xylulose 5-phosphate + CO2 (R05636, EC 2.2.1.7). Catalysed by 1-deoxy-D-xylulose-5-phosphate synthase: DDU33_08905.
2) 1-Deoxy-D-xylulose 5-phosphate => 2-C-Methyl-D-erythritol 4-phosphate. 2-C-Methyl-D-erythritol 4-phosphate + NADP+ <=> 1-Deoxy-D-xylulose 5-phosphate + NADPH + H+ (R05688, EC 1.1.1.267). Catalysed by 1-deoxy-D-xylulose-5-phosphate reductoisomerase: DDU33_06950.
3) 2-C-Methyl-D-erythritol 4-phosphate => 4-(Cytidine 5'-diphospho)-2-C-methyl-D-erythritol. 2-C-Methyl-D-erythritol 4-phosphate + CTP <=> 4-(Cytidine 5'-diphospho)-2-C-methyl-D-erythritol + Diphosphate (R05633, EC 2.7.7.60). Catalysed by 2-C-methyl-D-erythritol 4-phosphate cytidylyltransferase: DDU33_08930.
4) 4-(Cytidine 5'-diphospho)-2-C-methyl-D-erythritol => 2-Phospho-4-(cytidine 5'-diphospho)-2-C-methyl-D-erythritol. 4-(Cytidine 5'-diphospho)-2-C-methyl-D-erythritol + ATP <=> 2-Phospho-4-(cytidine 5'-diphospho)-2-C-methyl-D-erythritol + ADP (R05634, EC 2.7.1.148). Catalysed by 4-diphosphocytidyl-2-C-methyl-D-erythritol kinase: DDU33_08850.
5) 2-Phospho-4-(cytidine 5'-diphospho)-2-C-methyl-D-erythritol => 2-C-Methyl-D-erythritol 2,4-cyclodiphosphate. 2-Phospho-4-(cytidine 5'-diphospho)-2-C-methyl-D-erythritol <=> 2-C-Methyl-D-erythritol 2,4-cyclodiphosphate + CMP (R05637, EC 4.6.1.12). Catalysed by 2-C-methyl-D-erythritol 2,4-cyclodiphosphate synthase: DDU33_08935.
6) 2-C-Methyl-D-erythritol 2,4-cyclodiphosphate => 1-Hydroxy-2-methyl-2-butenyl 4-diphosphate. 2-C-Methyl-D-erythritol 2,4-cyclodiphosphate + 2 Reduced ferredoxin <=> 1-Hydroxy-2-methyl-2-butenyl 4-diphosphate + H2O + 2 Oxidized ferredoxin (R08689, EC 1.17.7.1). Catalysed by (E)-4-hydroxy-3-methylbut-2-enyl-diphosphate synthase: DDU33_05445. Alternatively: 1-Hydroxy-2-methyl-2-butenyl 4-diphosphate + H2O + Oxidized flavodoxin <=> 2-C-Methyl-D-erythritol 2,4-cyclodiphosphate + Reduced flavodoxin (R10859, EC 1.17.7.3). Catalysed by (E)-4-hydroxy-3-methylbut-2-enyl-diphosphate synthase: DDU33_05445.
7) 1-Hydroxy-2-methyl-2-butenyl 4-diphosphate => Isopentenyl diphosphate. 1-Hydroxy-2-methyl-2-butenyl 4-diphosphate + 2 Reduced ferredoxin + 2 H+ <=> Isopentenyl diphosphate + 2 Oxidized ferredoxin + H2O (R05884, EC 1.17.7.4). Catalysed by 4-hydroxy-3-methylbut-2-en-1-yl diphosphate reductase: DDU33_03820.
8) Isopentenyl diphosphate <=> Dimethylallyl diphosphate. Reaction R01123. No gene is listed for this step.

C10-C20 isoprenoid biosynthesis, bacteria (module M00364, partly present)
1) Dimethylallyl diphosphate + Isopentenyl diphosphate => Geranyl diphosphate. Dimethylallyl diphosphate + Isopentenyl diphosphate <=> Diphosphate + Geranyl diphosphate (R01658, EC 2.5.1.1). Catalysed by farnesyl diphosphate synthase: DDU33_08970.
2) Geranyl diphosphate + Isopentenyl diphosphate => trans,trans-Farnesyl diphosphate. Geranyl diphosphate + Isopentenyl diphosphate <=> Diphosphate + trans,trans-Farnesyl diphosphate (R02003, EC 2.5.1.10). Catalysed by farnesyl diphosphate synthase: DDU33_08970.
3) trans,trans-Farnesyl diphosphate + Isopentenyl diphosphate => Geranylgeranyl diphosphate. Reaction R02061. No gene is listed for this step.

Further reactions
  1-Hydroxy-2-methyl-2-butenyl 4-diphosphate => Dimethylallyl diphosphate. Dimethylallyl diphosphate + 2 Oxidized ferredoxin + H2O <=> 1-Hydroxy-2-methyl-2-butenyl 4-diphosphate + 2 Reduced ferredoxin + 2 H+ (R08210, EC 1.17.7.4). Catalysed by 4-hydroxy-3-methylbut-2-en-1-yl diphosphate reductase: DDU33_03820.
  trans,trans-Farnesyl diphosphate => di-trans,poly-cis-Undecaprenyl diphosphate. trans,trans-Farnesyl diphosphate + 8 Isopentenyl diphosphate <=> di-trans,poly-cis-Undecaprenyl diphosphate + 8 Diphosphate (R06447, EC 2.5.1.31). Catalysed by undecaprenyl diphosphate synthase: DDU33_06260.
  trans,trans-Farnesyl diphosphate => all-trans-Octaprenyl diphosphate. trans,trans-Farnesyl diphosphate + 5 Isopentenyl diphosphate <=> all-trans-Octaprenyl diphosphate + 5 Diphosphate (R09248, EC 2.5.1.90). Catalysed by octaprenyl-diphosphate synthase: DDU33_04280.

Compounds on the reference map, across all species
Pyruvate; Acetyl-CoA; D-Glyceraldehyde 3-phosphate; Isopentenyl diphosphate; Dimethylallyl diphosphate; Acetoacetyl-CoA; Geranyl diphosphate; Geranylgeranyl diphosphate; (S)-3-Hydroxy-3-methylglutaryl-CoA; (R)-Mevalonate; trans,trans-Farnesyl diphosphate; (R)-5-Phosphomevalonate; (2E,6E)-Farnesol; (R)-5-Diphosphomevalonate; all-trans-Hexaprenyl diphosphate; cis-1,4-Polyisoprene; 2-trans,6-trans-Farnesal; all-trans-Nonaprenyl diphosphate; all-trans-Octaprenyl diphosphate; all-trans-Heptaprenyl diphosphate; Protein C-terminal S-farnesyl-L-cysteine; di-trans,poly-cis-Undecaprenyl diphosphate; Protein C-terminal S-farnesyl-L-cysteine methyl ester; Phytyl diphosphate; ditrans,polycis-Polyprenyl diphosphate; Polyprenol; 2-C-Methyl-D-erythritol 4-phosphate; 4-(Cytidine 5'-diphospho)-2-C-methyl-D-erythritol; 2-Phospho-4-(cytidine 5'-diphospho)-2-C-methyl-D-erythritol; 1-Deoxy-D-xylulose 5-phosphate; 2-C-Methyl-D-erythritol 2,4-cyclodiphosphate; 1-Hydroxy-2-methyl-2-butenyl 4-diphosphate; Isoprene; 2-cis,6-trans-Farnesyl diphosphate; all-trans-Decaprenyl diphosphate; trans,octacis-Decaprenyl diphosphate; Farnesylcysteine; 2-cis,6-cis-Farnesyl diphosphate; tritrans,heptacis-Undecaprenyl diphosphate; trans,polycis-Polyprenyl diphosphate; S-Farnesyl protein; trans,trans-Farnesyl phosphate; Isopentenyl phosphate; (R)-Mevalonate 3-phosphate; (R)-Mevalonate 3,5-bisphosphate; trans-Anhydromevalonate 5-phosphate

Related pathways
  Glycolysis / Gluconeogenesis; Ubiquinone and other terpenoid-quinone biosynthesis; Cysteine and methionine metabolism
